ecModel_batch_curated (Yeast-Species-GEMs, ec_Schizosaccharomyces_pombe_GEM): Biosynthesis of secondary metabolites (part 3 of 6)
Organism: Schizosaccharomyces pombe
893 reactions and 231 genes.

378. aldehyde dehydrogenase (3-aminopropanal, NAD) (No1)
   pmet_r_0172 + 2.2731e-06 prot_Q9URW9 → beta-alanine + 2 H+ + NADH  (cytoplasm)
   Genes: YLX7_SCHPO

379. aldehyde dehydrogenase (3-aminopropanal, NAD) (No2)
   pmet_r_0172 + 6.5359e-05 prot_O59808 → beta-alanine + 2 H+ + NADH  (cytoplasm)
   Genes: BADH_SCHPO

380. aldehyde dehydrogenase (acetylaldehyde, NAD) (No1)
   acetaldehyde [mitochondrion] + H2O [mitochondrion] + NAD [mitochondrion] + 7.7375e-06 prot_O14293 [cytoplasm] → acetate [mitochondrion] + 2 H+ [mitochondrion] + NADH [mitochondrion]
   Genes: YF19_SCHPO

381. aldehyde dehydrogenase (indole-3-acetaldehyde, NAD) (No1)
   H2O [mitochondrion] + indol-3-ylacetaldehyde [mitochondrion] + NAD [mitochondrion] + 2.2731e-06 prot_O14293 [cytoplasm] → 2 H+ [mitochondrion] + indole-3-acetate [mitochondrion] + NADH [mitochondrion]
   Genes: YF19_SCHPO

382. aldehyde dehydrogenase (isoamyl alcohol, NAD) (arm)
   3-methylbutanal + H+ + NADH → pmet_r_0180  (mitochondrion)
   Genes: ADH4_SCHPO or ADH_SCHPO

383. aldehyde dehydrogenase (isoamyl alcohol, NAD) (No1)
   1.6876e-07 prot_Q09669 [cytoplasm] + pmet_r_0180 [mitochondrion] → isoamylol [mitochondrion] + NAD [mitochondrion]
   Genes: ADH4_SCHPO

384. aldehyde dehydrogenase (isoamyl alcohol, NAD) (No2)
   1.6876e-07 prot_P00332 [cytoplasm] + pmet_r_0180 [mitochondrion] → isoamylol [mitochondrion] + NAD [mitochondrion]
   Genes: ADH_SCHPO

385. aldehyde dehydrogenase (isobutyl alcohol, NAD) (arm)
   H+ + isobutyraldehyde + NADH → pmet_r_0183  (mitochondrion)
   Genes: ADH4_SCHPO or ADH_SCHPO

386. aldehyde dehydrogenase (isobutyl alcohol, NAD) (No1)
   1.6876e-07 prot_Q09669 [cytoplasm] + pmet_r_0183 [mitochondrion] → isobutanol [mitochondrion] + NAD [mitochondrion]
   Genes: ADH4_SCHPO

387. aldehyde dehydrogenase (isobutyl alcohol, NAD) (No2)
   1.6876e-07 prot_P00332 [cytoplasm] + pmet_r_0183 [mitochondrion] → isobutanol [mitochondrion] + NAD [mitochondrion]
   Genes: ADH_SCHPO

388. aldehyde dehydrogenase (phenylacetaldehyde, NAD) (No1)
   H2O + NAD + phenylacetaldehyde + 5.5556e-06 prot_Q9URW9 → 2 H+ + NADH + phenylacetic acid  (cytoplasm)
   Genes: YLX7_SCHPO

389. aldehyde dehydrogenase (tryptophol, NAD) (arm)
   H+ + indol-3-ylacetaldehyde + NADH → pmet_r_0187  (mitochondrion)
   Genes: ADH4_SCHPO or ADH_SCHPO

390. aldehyde dehydrogenase (tryptophol, NAD) (No1)
   1.6876e-07 prot_Q09669 [cytoplasm] + pmet_r_0187 [mitochondrion] → NAD [mitochondrion] + tryptophol [mitochondrion]
   Genes: ADH4_SCHPO

391. aldehyde dehydrogenase (tryptophol, NAD) (No2)
   1.6876e-07 prot_P00332 [cytoplasm] + pmet_r_0187 [mitochondrion] → NAD [mitochondrion] + tryptophol [mitochondrion]
   Genes: ADH_SCHPO

392. Aminobutyraldehyde dehydrogenase (No1)
   4-aminobutanal [mitochondrion] + H2O [mitochondrion] + NAD [mitochondrion] + 2.2731e-06 prot_O14293 [cytoplasm] → gamma-aminobutyrate [mitochondrion] + 2 H+ [mitochondrion] + NADH [mitochondrion]
   Genes: YF19_SCHPO

393. C-5 sterol desaturase (No1)
   episterol + H+ + NADPH + oxygen + 0.00034 prot_O94457 → ergosta-5,7,24(28)-trien-3beta-ol + 2 H2O + NADP(+)  (cytoplasm)
   Genes: ERG31_SCHPO

394. catalase (No1)
   2 hydrogen peroxide [peroxisome] + 2.2222e-09 prot_P55306 [cytoplasm] → 2 H2O [peroxisome] + oxygen [peroxisome]
   Genes: CATA_SCHPO

395. cysteine synthase (No1)
   hydrogen sulfide + O-acetyl-L-serine + 1.1574e-06 prot_O13326 → acetate + H+ + L-cysteine  (cytoplasm)
   Genes: CYSD_SCHPO

396. cystathionine gamma-synthase (No1)
   L-cysteine + O-acetyl-L-homoserine + 5.913e-06 prot_O74314 → acetate + H+ + L-cystathionine  (cytoplasm)
   Genes: MET7_SCHPO

397. cystathionine b-lyase (No1)
   H2O + L-cystathionine + 2.0202e-06 prot_O94350 → ammonium + L-homocysteine + pyruvate  (cytoplasm)
   Genes: CBL_SCHPO

398. homocysteine S-methyltransferase, EC 2.1.1.10
   L-homocysteine + S-adenosyl-L-methionine → H+ + L-methionine + S-adenosyl-L-homocysteine  (cytoplasm)
   Genes: YDM7_SCHPO

399. methionine adenosyltransferase (No1)
   ATP + H2O + L-methionine + 7.21501e-10 prot_O60198 → diphosphate + phosphate + S-adenosyl-L-methionine  (cytoplasm)
   Genes: METK_SCHPO

400. S-adenosyl-methionine delta-24-sterol-c-methyltransferase (No1)
   S-adenosyl-L-methionine + zymosterol + 3.9683e-05 prot_O14321 → fecosterol + H+ + S-adenosyl-L-homocysteine  (cytoplasm)
   Genes: ERG6_SCHPO

401. uroporphyrinogen methyltransferase (No1)
   2 S-adenosyl-L-methionine + uroporphyrinogen III + 7.3099e-06 prot_O74468 → H+ + precorrin-2 + 2 S-adenosyl-L-homocysteine  (cytoplasm)
   Genes: SUMT_SCHPO

402. sirohydrochlorin dehydrogenase (No1)
   NAD + precorrin-2 + 1.2022e-05 prot_O14172 → H+ + NADH + sirohydrochlorin  (cytoplasm)
   Genes: MET8_SCHPO

403. sirohydrochlorin ferrochetalase (No1)
   iron(2+) + sirohydrochlorin + 1.2022e-05 prot_O14172 → 3 H+ + siroheme  (cytoplasm)
   Genes: MET8_SCHPO

404. 5-methyltetrahydropteroyltriglutamate-homocysteine S-methyltransferase (No1)
   5-methyltetrahydropteroyltri-L-glutamic acid + L-homocysteine + 0.00061728 prot_Q9UT19 → L-methionine + tetrahydropteroyltri-L-glutamic acid  (cytoplasm)
   Genes: METE_SCHPO

405. methionine synthase (No1)
   5-methyltetrahydrofolate + L-homocysteine + 0.00061728 prot_Q9UT19 → H+ + L-methionine + THF  (cytoplasm)
   Genes: METE_SCHPO

406. formaldehyde dehydrogenase (arm)
   formaldehyde + glutathione + NAD → pmet_r_0443  (cytoplasm)
   Genes: FADH2_SCHPO or FADH1_SCHPO

407. formaldehyde dehydrogenase (No1)
   3.1458e-06 prot_O74540 + pmet_r_0443 → H+ + NADH + S-formylglutathione  (cytoplasm)
   Genes: FADH2_SCHPO

408. formaldehyde dehydrogenase (No2)
   3.1458e-06 prot_P78870 + pmet_r_0443 → H+ + NADH + S-formylglutathione  (cytoplasm)
   Genes: FADH1_SCHPO

409. glutamate-5-semialdehyde dehydrogenase (No1)
   H+ + L-gamma-glutamyl phosphate + NADPH + 6.4599e-07 prot_Q9UT44 → L-glutamic 5-semialdehyde + NADP(+) + phosphate  (cytoplasm)
   Genes: PROA_SCHPO

410. GTP cyclohydrolase II (No1)
   GTP + 3 H2O + 6.43e-07 prot_Q9P7M9 → 2,5-diamino-4-hydroxy-6-(5-phosphoribosylamino)pyrimidine + diphosphate + formate + 2 H+  (cytoplasm)
   Genes: RIB1_SCHPO

411. hexokinase (D-fructose:ATP) (No1)
   ATP + D-fructose + 4.4587e-06 prot_Q09756 → ADP + D-fructose 6-phosphate + H+  (cytoplasm)
   Genes: HXK1_SCHPO

412. hexokinase (D-glucose:ATP) (arm)
   ATP + D-glucose → pmet_r_0534  (cytoplasm)
   Genes: HXK2_SCHPO or HXK1_SCHPO

413. hexokinase (D-glucose:ATP) (No1)
   pmet_r_0534 + 0.00016633 prot_P50521 → ADP + D-glucose 6-phosphate + H+  (cytoplasm)
   Genes: HXK2_SCHPO

414. hexokinase (D-glucose:ATP) (No2)
   0.00016633 prot_Q09756 + pmet_r_0534 → ADP + D-glucose 6-phosphate + H+  (cytoplasm)
   Genes: HXK1_SCHPO

415. hexokinase (D-mannose:ATP) (No1)
   ATP + D-mannose + 4.4587e-06 prot_Q09756 → ADP + D-mannose 6-phosphate + H+  (cytoplasm)
   Genes: HXK1_SCHPO

416. indole-3-glycerol-phosphate synthase (No1)
   1-(2-carboxyphenylamino)-1-deoxy-D-ribulose 5-phosphate + H+ + 2.5025e-05 prot_Q92370 → 1-C-(indol-3-yl)glycerol 3-phosphate + CO2 + H2O  (cytoplasm)
   Genes: TRPG_SCHPO

417. isocitrate dehydrogenase (NADP+), peroxisomal (No1)
   isocitrate [peroxisome] + NADP(+) [peroxisome] + 4.7646e-06 prot_O14254 [cytoplasm] → 2-oxoglutarate [peroxisome] + CO2 [peroxisome] + NADPH [peroxisome]
   Genes: IDHP_SCHPO

418. aspartate transaminase (No1)
   2-oxoglutarate [peroxisome] + L-aspartate [peroxisome] + 8.6266e-07 prot_O42652 [cytoplasm] → L-glutamate [peroxisome] + oxaloacetate [peroxisome]
   Genes: AATC_SCHPO

419. tyrosine transaminase (No1)
   3-(4-hydroxyphenyl)pyruvate [peroxisome] + L-glutamate [peroxisome] + 1.9841e-05 prot_O42652 [cytoplasm] → 2-oxoglutarate [peroxisome] + L-tyrosine [peroxisome]
   Genes: AATC_SCHPO

420. L-erythro-4-hydroxyglutamate:2-oxoglutarate aminotransferase (No1)
   2-oxoglutarate [peroxisome] + erythro-4-hydroxy-L-glutamic acid [peroxisome] + 8.6266e-07 prot_O42652 [cytoplasm] → 4-hydroxy-2-oxoglutarate [peroxisome] + L-glutamate [peroxisome]
   Genes: AATC_SCHPO

421. aspartate transaminase (reversible) (No1)
   L-glutamate [peroxisome] + oxaloacetate [peroxisome] + 4.8393e-07 prot_O42652 [cytoplasm] → 2-oxoglutarate [peroxisome] + L-aspartate [peroxisome]
   Genes: AATC_SCHPO

422. citrate synthase, peroxisomal (No1)
   acetyl-CoA [peroxisome] + H2O [peroxisome] + oxaloacetate [peroxisome] + 2.4802e-05 prot_Q10306 [cytoplasm] → citrate [peroxisome] + CoA [peroxisome] + H+ [peroxisome]
   Genes: CISY_SCHPO

423. L-allo-threonine aldolase (No1)
   L-allothreonine + 6.4599e-06 prot_O13940 → acetaldehyde + L-glycine  (cytoplasm)
   Genes: GLY1_SCHPO

424. L-hydroxyproline reductase (NADP) (No1)
   1-pyrroline-3-hydroxy-5-carboxylic acid + 2 H+ + NADPH + 4.0026e-07 prot_Q9P7Y7 → L-proline + NADP(+)  (cytoplasm)
   Genes: P5CR_SCHPO

425. L-threonine deaminase (No1)
   L-threonine [mitochondrion] + 9.6787e-07 prot_O94634 [cytoplasm] → 2-oxobutanoate [mitochondrion] + ammonium [mitochondrion]
   Genes: THDH_SCHPO

426. 2-aceto-2-hydroxybutanoate synthase (arm)
   2-oxobutanoate + H+ + pyruvate → pmet_r_0016  (mitochondrion)
   Genes: (ILV6_SCHPO and ILVB_SCHPO) or ILVB_SCHPO

427. 2-aceto-2-hydroxybutanoate synthase (No1)
   pmet_r_0016 [mitochondrion] + 1.7253e-05 prot_O60086 [cytoplasm] + 1.7253e-05 prot_P36620 [cytoplasm] → (S)-2-acetyl-2-hydroxybutanoate [mitochondrion] + CO2 [mitochondrion]
   Genes: ILV6_SCHPO and ILVB_SCHPO

428. ketol-acid reductoisomerase (2-aceto-2-hydroxybutanoate) (No1)
   (S)-2-acetyl-2-hydroxybutanoate [mitochondrion] + H+ [mitochondrion] + NADPH [mitochondrion] + 0.00039683 prot_P78827 [cytoplasm] → (2R,3R)-2,3-dihydroxy-3-methylpentanoate [mitochondrion] + NADP(+) [mitochondrion]
   Genes: ILV5_SCHPO

429. dihydroxy-acid dehydratase (2,3-dihydroxy-3-methylpentanoate) (No1)
   (2R,3R)-2,3-dihydroxy-3-methylpentanoate [mitochondrion] + 1.1111e-05 prot_Q10318 [cytoplasm] → (S)-3-methyl-2-oxopentanoate [mitochondrion] + H2O [mitochondrion]
   Genes: ILV3_SCHPO

430. 2-aceto-2-hydroxybutanoate synthase (No2)
   pmet_r_0016 [mitochondrion] + 1.7253e-05 prot_P36620 [cytoplasm] → (S)-2-acetyl-2-hydroxybutanoate [mitochondrion] + CO2 [mitochondrion]
   Genes: ILVB_SCHPO

431. lanosterol synthase (No1)
   (S)-2,3-epoxysqualene + 6.8144e-05 prot_Q10231 → lanosterol  (cytoplasm)
   Genes: ERG7_SCHPO

432. cytochrome P450 lanosterol 14-alpha-demethylase (NADP) (No1)
   2 H+ + lanosterol + 3 NADPH + 3 oxygen + 8.1699e-05 prot_P36587 + 8.1699e-05 prot_Q09736 → 4,4-dimethyl-5alpha-cholesta-8,14,24-trien-3beta-ol + formate + 4 H2O + 3 NADP(+)  (cytoplasm)
   Genes: CP51_SCHPO and NCPR_SCHPO

433. C-14 sterol reductase (No1)
   4,4-dimethyl-5alpha-cholesta-8,14,24-trien-3beta-ol + H+ + NADPH + 0.00429 prot_Q09195 → 14-demethyllanosterol + NADP(+)  (cytoplasm)
   Genes: ERG24_SCHPO

434. nucleoside diphosphate kinase (No1)
   ATP + dADP + 1.3323e-07 prot_P49740 → ADP + dATP  (cytoplasm)
   Genes: NDK_SCHPO

435. nucleoside diphosphate kinase (No1)
   ATP + dCDP + 1.3323e-07 prot_P49740 → ADP + dCTP  (cytoplasm)
   Genes: NDK_SCHPO

436. nucleoside diphosphate kinase (No1)
   ATP + dGDP + 1.3323e-07 prot_P49740 → ADP + dGTP  (cytoplasm)
   Genes: NDK_SCHPO

437. nucleoside diphosphate kinase (No1)
   ATP + dTDP + 2.0886e-05 prot_P49740 → ADP + dTTP  (cytoplasm)
   Genes: NDK_SCHPO

438. nucleoside diphosphate kinase (No1)
   ATP + GDP + 1.3323e-07 prot_P49740 → ADP + GTP  (cytoplasm)
   Genes: NDK_SCHPO

439. nucleoside diphosphate kinase (No1)
   ATP + IDP + 1.3323e-07 prot_P49740 → ADP + ITP  (cytoplasm)
   Genes: NDK_SCHPO

440. nucleoside-diphosphate kinase (ATP:UDP) (No1)
   ATP + UDP + 1.3323e-07 prot_P49740 → ADP + UTP  (cytoplasm)
   Genes: NDK_SCHPO

441. O-acetylhomoserine (thiol)-lyase (No1)
   methanethiol + O-acetyl-L-homoserine + 1.1574e-06 prot_O13326 → acetate + H+ + L-methionine  (cytoplasm)
   Genes: CYSD_SCHPO

442. O-acetylhomoserine (thiol)-lyase (No1)
   hydrogen sulfide + O-acetyl-L-homoserine + 1.1574e-06 prot_O13326 → acetate + H+ + L-homocysteine  (cytoplasm)
   Genes: CYSD_SCHPO

443. porphobilinogen synthase (No1)
   2 5-aminolevulinate + 1.7253e-05 prot_P78974 → H+ + 2 H2O + porphobilinogen  (cytoplasm)
   Genes: HEM2_SCHPO

444. hydroxymethylbilane synthase (No1)
   H2O + 4 porphobilinogen + 0.0044444 prot_Q09899 → 4 ammonium + preuroporphyrinogen  (cytoplasm)
   Genes: HEM3_SCHPO

445. uroporphyrinogen-III synthase (No1)
   preuroporphyrinogen + 3.1211e-07 prot_P87214 → H2O + uroporphyrinogen III  (cytoplasm)
   Genes: HEM4_SCHPO

446. uroporphyrinogen decarboxylase (uroporphyrinogen III) (No1)
   4 H+ + uroporphyrinogen III + 0.00087627 prot_Q9USJ5 → 4 CO2 + coproporphyrinogen III  (cytoplasm)
   Genes: DCUP_SCHPO

447. coproporphyrinogen oxidase (O2 required) (No1)
   coproporphyrinogen III + 2 H+ + oxygen + 0.01634 prot_Q9UTE2 → 2 CO2 + 2 H2O + protoporphyrinogen  (cytoplasm)
   Genes: HEM6_SCHPO

448. proline oxidase (NAD) (No1)
   FAD [mitochondrion] + L-proline [mitochondrion] + 0.00015319 prot_O74524 [cytoplasm] → 1-pyrroline-5-carboxylate [mitochondrion] + FADH2 [mitochondrion]
   Genes: PROD_SCHPO

449. protoporphyrinogen oxidase (No1)
   3 oxygen [mitochondrion] + 2 protoporphyrinogen [mitochondrion] + 4.6296e-05 prot_Q10062 [cytoplasm] → 6 H2O [mitochondrion] + 2 protoporphyrin [mitochondrion]
   Genes: PPOX_SCHPO

450. ferrochelatase (No1)
   iron(2+) [mitochondrion] + protoporphyrin [mitochondrion] + 0.00092593 prot_O59786 [cytoplasm] → ferroheme b [mitochondrion] + 2 H+ [mitochondrion]
   Genes: HEMH_SCHPO

451. Heme O synthase (No1)
   farnesyl diphosphate [mitochondrion] + ferroheme b [mitochondrion] + H2O [mitochondrion] + 8.4175e-05 prot_Q9Y7Y4 [cytoplasm] → diphosphate [mitochondrion] + heme o [mitochondrion]
   Genes: COX10_SCHPO

452. purine-nucleoside phosphorylase (No1)
   nicotinamide ribose + phosphate + 4.9603e-06 prot_Q09816 + 4.9603e-06 prot_Q10314 + 4.9603e-06 prot_Q9UTG1 → alpha-D-ribose 1-phosphate(2-) + H+ + nicotinamide  (cytoplasm)
   Genes: YD62_SCHPO and MTAP_SCHPO and PNPH_SCHPO

453. pyrroline-5-carboxylate reductase (No1)
   1-pyrroline-5-carboxylate + 2 H+ + NADPH + 4.0026e-07 prot_Q9P7Y7 → L-proline + NADP(+)  (cytoplasm)
   Genes: P5CR_SCHPO

454. pyruvate dehydrogenase (No1)
   CoA [mitochondrion] + NAD [mitochondrion] + pyruvate [mitochondrion] + 3.9739e-06 prot_O00087 [cytoplasm] + 3.9739e-06 prot_O59816 [cytoplasm] + 3.9739e-06 prot_O94709 [cytoplasm] + 3.9739e-06 prot_Q09171 [cytoplasm] + 3.9739e-06 prot_Q10489 [cytoplasm] → acetyl-CoA [mitochondrion] + CO2 [mitochondrion] + NADH [mitochondrion]
   Genes: ODPB_SCHPO and ODPA_SCHPO and DLDH_SCHPO and ODPX_SCHPO and ODP2_SCHPO

455. riboflavin kinase (No1)
   ATP [mitochondrion] + riboflavin [mitochondrion] + 0.0027778 prot_O74866 [cytoplasm] → ADP [mitochondrion] + FMN [mitochondrion] + H+ [mitochondrion]
   Genes: RIFK_SCHPO

456. S-adenosyl-L-methionine:3-hexaprenyl-4,5-dihydroxylate O-methyltransferase (No1)
   3-hexaprenyl-4,5-dihydroxybenzoic acid [mitochondrion] + S-adenosyl-L-methionine [mitochondrion] + 3.9683e-05 prot_O13850 [cytoplasm] + 3.9683e-05 prot_O74421 [cytoplasm] + 3.9683e-05 prot_O74826 [cytoplasm] + 3.9683e-05 prot_O94453 [cytoplasm] + 3.9683e-05 prot_P87230 [cytoplasm] + 3.9683e-05 prot_Q92338 [cytoplasm] + 3.9683e-05 prot_Q9Y7Z9 [cytoplasm] → 3-hexaprenyl-4-hydroxy-5-methoxybenzoic acid [mitochondrion] + H+ [mitochondrion] + S-adenosyl-L-homocysteine [mitochondrion]
   Genes: COQ4_SCHPO and ABCI_SCHPO and COQ6_SCHPO and COQ9_SCHPO and COQ5_SCHPO and COQ3_SCHPO and COQ7_SCHPO

457. squalene epoxidase (NAD) (No1)
   H+ [endoplasmic reticulum] + NADH [endoplasmic reticulum] + oxygen [endoplasmic reticulum] + squalene [endoplasmic reticulum] + 0.003655 prot_Q9C1W3 [cytoplasm] → (S)-2,3-epoxysqualene [endoplasmic reticulum] + H2O [endoplasmic reticulum] + NAD [endoplasmic reticulum]
   Genes: ERG1_SCHPO

458. squalene epoxidase (NADP) (No1)
   H+ [endoplasmic reticulum] + NADPH [endoplasmic reticulum] + oxygen [endoplasmic reticulum] + squalene [endoplasmic reticulum] + 0.003655 prot_Q9C1W3 [cytoplasm] → (S)-2,3-epoxysqualene [endoplasmic reticulum] + H2O [endoplasmic reticulum] + NADP(+) [endoplasmic reticulum]
   Genes: ERG1_SCHPO

459. tetrahydrofolate aminomethyltransferase (No1)
   5,10-methenyl-THF [mitochondrion] + H2O [mitochondrion] + 3.0899e-07 prot_O00087 [cytoplasm] + 3.0899e-07 prot_O14110 [cytoplasm] + 3.0899e-07 prot_Q09785 [cytoplasm] + 3.0899e-07 prot_Q9HDV9 [cytoplasm] → 5-formyltetrahydrofolic acid [mitochondrion] + H+ [mitochondrion]
   Genes: GCSH_SCHPO and GCST_SCHPO and DLDH_SCHPO and GCSP_SCHPO

460. trans-pentaprenyltranstransferase (No1)
   isopentenyl diphosphate [mitochondrion] + pentaprenyl diphosphate [mitochondrion] + 0.0075075 prot_O43091 [cytoplasm] → diphosphate [mitochondrion] + hexaprenyl diphosphate [mitochondrion]
   Genes: DPS1_SCHPO

461. hydroxybenzoate octaprenyltransferase (No1)
   4-hydroxybenzoate [mitochondrion] + hexaprenyl diphosphate [mitochondrion] + 4.5863e-06 prot_Q10252 [cytoplasm] → 3-hexaprenyl-4-hydroxybenzoic acid [mitochondrion] + diphosphate [mitochondrion]
   Genes: COQ2_SCHPO

462. B-ketoacyl-CoA reductase ((S)-3-hydroxytetradecanoyl-CoA) (No1)
   H+ [endoplasmic reticulum membrane] + 3-oxotetradecanoyl-CoA [endoplasmic reticulum membrane] + NADPH [endoplasmic reticulum membrane] + 7.716e-08 prot_Q10245 [cytoplasm] → NADP(+) [endoplasmic reticulum membrane] + (S)-3-hydroxytetradecanoyl-CoA [endoplasmic reticulum membrane]
   Genes: MKAR_SCHPO

463. B-hydroxyacyl-CoA dehydratase (trans-tetradec-2-enoyl-CoA) (No1)
   (S)-3-hydroxytetradecanoyl-CoA [endoplasmic reticulum membrane] + 0.00019425 prot_O14346 [cytoplasm] → H2O [endoplasmic reticulum membrane] + trans-tetradec-2-enoyl-CoA [endoplasmic reticulum membrane]
   Genes: HACD_SCHPO

464. trans-2-enoyl-CoA reductase (n-C14:0CoA) (No1)
   H+ [endoplasmic reticulum membrane] + NADPH [endoplasmic reticulum membrane] + trans-tetradec-2-enoyl-CoA [endoplasmic reticulum membrane] + 0.0064599 prot_O94511 [cytoplasm] → myristoyl-CoA [endoplasmic reticulum membrane] + NADP(+) [endoplasmic reticulum membrane]
   Genes: YN67_SCHPO

465. B-hydroxyacyl-CoA dehydratase (trans-tetradec-2-enoyl-CoA) (reversible) (No1)
   H2O [endoplasmic reticulum membrane] + trans-tetradec-2-enoyl-CoA [endoplasmic reticulum membrane] + 0.00019425 prot_O14346 [cytoplasm] → (S)-3-hydroxytetradecanoyl-CoA [endoplasmic reticulum membrane]
   Genes: HACD_SCHPO

466. B-ketoacyl-CoA reductase ((S)-3-hydroxypalmitoyl-CoA) (No1)
   H+ [endoplasmic reticulum membrane] + 3-oxopalmitoyl-CoA [endoplasmic reticulum membrane] + NADPH [endoplasmic reticulum membrane] + 7.716e-08 prot_Q10245 [cytoplasm] → NADP(+) [endoplasmic reticulum membrane] + (S)-3-hydroxypalmitoyl-CoA [endoplasmic reticulum membrane]
   Genes: MKAR_SCHPO

467. B-hydroxyacyl-CoA dehydratase (trans-hexadec-2-enoyl-CoA) (No1)
   (S)-3-hydroxypalmitoyl-CoA [endoplasmic reticulum membrane] + 0.00019425 prot_O14346 [cytoplasm] → H2O [endoplasmic reticulum membrane] + trans-hexadec-2-enoyl-CoA [endoplasmic reticulum membrane]
   Genes: HACD_SCHPO

468. trans-2-enoyl-CoA reductase (n-C16:0CoA) (No1)
   H+ [endoplasmic reticulum membrane] + NADPH [endoplasmic reticulum membrane] + trans-hexadec-2-enoyl-CoA [endoplasmic reticulum membrane] + 0.0064599 prot_O94511 [cytoplasm] → palmitoyl-CoA [endoplasmic reticulum membrane] + NADP(+) [endoplasmic reticulum membrane]
   Genes: YN67_SCHPO

469. elongase II (3-oxooctadecanoyl-CoA) (No1)
   malonyl-CoA [endoplasmic reticulum membrane] + H+ [endoplasmic reticulum membrane] + palmitoyl-CoA [endoplasmic reticulum membrane] + 3.8052e-05 prot_Q9UTF7 [cytoplasm] → CO2 [endoplasmic reticulum membrane] + CoA [endoplasmic reticulum membrane] + 3-oxooctadecanoyl-CoA [endoplasmic reticulum membrane]
   Genes: ELOH1_SCHPO

470. B-ketoacyl-CoA reductase (3-hydroxyoctadecanoyl-CoA) (No1)
   H+ [endoplasmic reticulum membrane] + 3-oxooctadecanoyl-CoA [endoplasmic reticulum membrane] + NADPH [endoplasmic reticulum membrane] + 7.716e-08 prot_Q10245 [cytoplasm] → NADP(+) [endoplasmic reticulum membrane] + 3-hydroxyoctadecanoyl-CoA [endoplasmic reticulum membrane]
   Genes: MKAR_SCHPO

471. B-hydroxyacyl-CoA dehydratase (trans-octadec-2-enoyl-CoA) (No1)
   3-hydroxyoctadecanoyl-CoA [endoplasmic reticulum membrane] + 0.00019425 prot_O14346 [cytoplasm] → H2O [endoplasmic reticulum membrane] + trans-octadec-2-enoyl-CoA [endoplasmic reticulum membrane]
   Genes: HACD_SCHPO

472. trans-2-enoyl-CoA reductase (n-C18:0CoA) (No1)
   H+ [endoplasmic reticulum membrane] + NADPH [endoplasmic reticulum membrane] + trans-octadec-2-enoyl-CoA [endoplasmic reticulum membrane] + 0.0064599 prot_O94511 [cytoplasm] → stearoyl-CoA [endoplasmic reticulum membrane] + NADP(+) [endoplasmic reticulum membrane]
   Genes: YN67_SCHPO

473. elongase II or III (3-oxoicosanoyl-CoA) (No1)
   malonyl-CoA [endoplasmic reticulum membrane] + H+ [endoplasmic reticulum membrane] + stearoyl-CoA [endoplasmic reticulum membrane] + 3.8052e-05 prot_Q9UTF7 [cytoplasm] → CO2 [endoplasmic reticulum membrane] + CoA [endoplasmic reticulum membrane] + 3-oxoicosanoyl-CoA [endoplasmic reticulum membrane]
   Genes: ELOH1_SCHPO

474. B-ketoacyl-CoA reductase (3-hydroxyicosanoyl-CoA) (No1)
   H+ [endoplasmic reticulum membrane] + 3-oxoicosanoyl-CoA [endoplasmic reticulum membrane] + NADPH [endoplasmic reticulum membrane] + 7.716e-08 prot_Q10245 [cytoplasm] → NADP(+) [endoplasmic reticulum membrane] + 3-hydroxyicosanoyl-CoA [endoplasmic reticulum membrane]
   Genes: MKAR_SCHPO

475. B-hydroxyacyl-CoA dehydratase (trans-icos-2-enoyl-CoA) (No1)
   3-hydroxyicosanoyl-CoA [endoplasmic reticulum membrane] + 0.00019425 prot_O14346 [cytoplasm] → H2O [endoplasmic reticulum membrane] + trans-icos-2-enoyl-CoA [endoplasmic reticulum membrane]
   Genes: HACD_SCHPO

476. trans-2-enoyl-CoA reductase (n-C20:0CoA) (No1)
   H+ [endoplasmic reticulum membrane] + NADPH [endoplasmic reticulum membrane] + trans-icos-2-enoyl-CoA [endoplasmic reticulum membrane] + 0.0064599 prot_O94511 [cytoplasm] → icosanoyl-CoA [endoplasmic reticulum membrane] + NADP(+) [endoplasmic reticulum membrane]
   Genes: YN67_SCHPO

477. elongase II or III (3-oxodocosanoyl-CoA) (No1)
   malonyl-CoA [endoplasmic reticulum membrane] + H+ [endoplasmic reticulum membrane] + icosanoyl-CoA [endoplasmic reticulum membrane] + 3.8052e-05 prot_Q9UTF7 [cytoplasm] → CO2 [endoplasmic reticulum membrane] + CoA [endoplasmic reticulum membrane] + 3-oxodocosanoyl-CoA [endoplasmic reticulum membrane]
   Genes: ELOH1_SCHPO

478. B-ketoacyl-CoA reductase (3-hydroxydocosanoyl-CoA) (No1)
   H+ [endoplasmic reticulum membrane] + 3-oxodocosanoyl-CoA [endoplasmic reticulum membrane] + NADPH [endoplasmic reticulum membrane] + 7.716e-08 prot_Q10245 [cytoplasm] → NADP(+) [endoplasmic reticulum membrane] + 3-hydroxydocosanoyl-CoA [endoplasmic reticulum membrane]
   Genes: MKAR_SCHPO

479. B-hydroxyacyl-CoA dehydratase (trans-docos-2-enoyl-CoA) (No1)
   3-hydroxydocosanoyl-CoA [endoplasmic reticulum membrane] + 0.00019425 prot_O14346 [cytoplasm] → H2O [endoplasmic reticulum membrane] + trans-docos-2-enoyl-CoA [endoplasmic reticulum membrane]
   Genes: HACD_SCHPO

480. trans-2-enoyl-CoA reductase (n-C22:0CoA) (No1)
   H+ [endoplasmic reticulum membrane] + NADPH [endoplasmic reticulum membrane] + trans-docos-2-enoyl-CoA [endoplasmic reticulum membrane] + 0.0064599 prot_O94511 [cytoplasm] → docosanoyl-CoA [endoplasmic reticulum membrane] + NADP(+) [endoplasmic reticulum membrane]
   Genes: YN67_SCHPO

481. elongase II or III (3-oxotetracosanoyl-CoA) (No1)
   malonyl-CoA [endoplasmic reticulum membrane] + H+ [endoplasmic reticulum membrane] + docosanoyl-CoA [endoplasmic reticulum membrane] + 3.8052e-05 prot_Q9UTF7 [cytoplasm] → CO2 [endoplasmic reticulum membrane] + CoA [endoplasmic reticulum membrane] + 3-oxotetracosanoyl-CoA [endoplasmic reticulum membrane]
   Genes: ELOH1_SCHPO

482. B-ketoacyl-CoA reductase (3-hydroxytetracosanoyl-CoA) (No1)
   H+ [endoplasmic reticulum membrane] + 3-oxotetracosanoyl-CoA [endoplasmic reticulum membrane] + NADPH [endoplasmic reticulum membrane] + 7.716e-08 prot_Q10245 [cytoplasm] → NADP(+) [endoplasmic reticulum membrane] + 3-hydroxytetracosanoyl-CoA [endoplasmic reticulum membrane]
   Genes: MKAR_SCHPO

483. B-hydroxyacyl-CoA dehydratase (trans-tetracos-2-enoyl-CoA) (No1)
   3-hydroxytetracosanoyl-CoA [endoplasmic reticulum membrane] + 0.00019425 prot_O14346 [cytoplasm] → H2O [endoplasmic reticulum membrane] + trans-tetracos-2-enoyl-CoA [endoplasmic reticulum membrane]
   Genes: HACD_SCHPO

484. trans-2-enoyl-CoA reductase (n-C24:0CoA) (No1)
   H+ [endoplasmic reticulum membrane] + NADPH [endoplasmic reticulum membrane] + trans-tetracos-2-enoyl-CoA [endoplasmic reticulum membrane] + 0.0064599 prot_O94511 [cytoplasm] → tetracosanoyl-CoA [endoplasmic reticulum membrane] + NADP(+) [endoplasmic reticulum membrane]
   Genes: YN67_SCHPO

485. B-hydroxyacyl-CoA dehydratase (trans-tetracos-2-enoyl-CoA) (reversible) (No1)
   H2O [endoplasmic reticulum membrane] + trans-tetracos-2-enoyl-CoA [endoplasmic reticulum membrane] + 0.00019425 prot_O14346 [cytoplasm] → 3-hydroxytetracosanoyl-CoA [endoplasmic reticulum membrane]
   Genes: HACD_SCHPO

486. B-hydroxyacyl-CoA dehydratase (trans-docos-2-enoyl-CoA) (reversible) (No1)
   H2O [endoplasmic reticulum membrane] + trans-docos-2-enoyl-CoA [endoplasmic reticulum membrane] + 0.00019425 prot_O14346 [cytoplasm] → 3-hydroxydocosanoyl-CoA [endoplasmic reticulum membrane]
   Genes: HACD_SCHPO

487. B-hydroxyacyl-CoA dehydratase (trans-icos-2-enoyl-CoA) (reversible) (No1)
   H2O [endoplasmic reticulum membrane] + trans-icos-2-enoyl-CoA [endoplasmic reticulum membrane] + 0.00019425 prot_O14346 [cytoplasm] → 3-hydroxyicosanoyl-CoA [endoplasmic reticulum membrane]
   Genes: HACD_SCHPO

488. glycerol-3-phosphate acyltransferase (18:0), ER membrane (No1)
   stearoyl-CoA [endoplasmic reticulum membrane] + glycerol 3-phosphate [endoplasmic reticulum membrane] + 0.0047081 prot_Q9P7P0 [cytoplasm] → CoA [endoplasmic reticulum membrane] + 1-acyl-sn-glycerol 3-phosphate (18:0) [endoplasmic reticulum membrane]
   Genes: YOL4_SCHPO

489. 1-acyl-sn-glycerol-3-phosphate acyltransferase (1-18:0, 2-16:1), ER membrane (No1)
   palmitoleoyl-CoA(4-) [endoplasmic reticulum membrane] + 1-acyl-sn-glycerol 3-phosphate (18:0) [endoplasmic reticulum membrane] + 8.2305e-06 prot_O42916 [cytoplasm] → CoA [endoplasmic reticulum membrane] + phosphatidate (1-18:0, 2-16:1) [endoplasmic reticulum membrane]
   Genes: ALE1_SCHPO

490. PA phosphatase (1-18:0, 2-16:1), ER membrane, EC 3.1.3.4
   H2O + phosphatidate (1-18:0, 2-16:1) → phosphate + diglyceride (1-18:0, 2-16:1)  (endoplasmic reticulum membrane)
   Genes: NED1_SCHPO

491. ethanolaminephosphotransferase (1-18:0, 2-16:1), ER membrane, EC 2.7.8.1, 2.7.8.2
   diglyceride (1-18:0, 2-16:1) + CDP-ethanolamine → H+ + CMP + phosphatidylethanolamine (1-18:0, 2-16:1)  (endoplasmic reticulum membrane)
   Genes: YF3A_SCHPO

492. PE methyltransferase (1-18:0, 2-16:1), ER membrane (arm)
   S-adenosyl-L-methionine + phosphatidylethanolamine (1-18:0, 2-16:1) → pmet_r_2490  (endoplasmic reticulum membrane)
   Genes: CHO2_SCHPO or PLMT_SCHPO

493. PE methyltransferase (1-18:0, 2-16:1), ER membrane (No1)
   9.7012e-06 prot_O74787 [cytoplasm] + pmet_r_2490 [endoplasmic reticulum membrane] → H+ [endoplasmic reticulum membrane] + S-adenosyl-L-homocysteine [endoplasmic reticulum membrane] + phosphatidyl-N-methylethanolamine (1-18:0, 2-16:1) [endoplasmic reticulum membrane]
   Genes: CHO2_SCHPO

494. phosphatidyl-N-methylethanolamine methyltransferase (1-18:0, 2-16:1), ER membrane (No1)
   S-adenosyl-L-methionine [endoplasmic reticulum membrane] + phosphatidyl-N-methylethanolamine (1-18:0, 2-16:1) [endoplasmic reticulum membrane] + 3.9683e-05 prot_O74827 [cytoplasm] → H+ [endoplasmic reticulum membrane] + S-adenosyl-L-homocysteine [endoplasmic reticulum membrane] + phosphatidyl-N,N-dimethylethanolamine (1-18:0, 2-16:1) [endoplasmic reticulum membrane]
   Genes: PLMT_SCHPO

495. phosphatidyl-N,N-dimethylethanolamine methyltransferase (1-18:0, 2-16:1), ER membrane (No1)
   S-adenosyl-L-methionine [endoplasmic reticulum membrane] + phosphatidyl-N,N-dimethylethanolamine (1-18:0, 2-16:1) [endoplasmic reticulum membrane] + 3.9683e-05 prot_O74827 [cytoplasm] → H+ [endoplasmic reticulum membrane] + S-adenosyl-L-homocysteine [endoplasmic reticulum membrane] + phosphatidylcholine (1-18:0, 2-16:1) [endoplasmic reticulum membrane]
   Genes: PLMT_SCHPO

496. PE methyltransferase (1-18:0, 2-16:1), ER membrane (No2)
   3.9683e-05 prot_O74827 [cytoplasm] + pmet_r_2490 [endoplasmic reticulum membrane] → H+ [endoplasmic reticulum membrane] + S-adenosyl-L-homocysteine [endoplasmic reticulum membrane] + phosphatidyl-N-methylethanolamine (1-18:0, 2-16:1) [endoplasmic reticulum membrane]
   Genes: PLMT_SCHPO

497. cholinephosphotransferase (1-18:0, 2-16:1), ER membrane, EC 2.7.8.1, 2.7.8.2
   diglyceride (1-18:0, 2-16:1) + CDP-choline → H+ + CMP + phosphatidylcholine (1-18:0, 2-16:1)  (endoplasmic reticulum membrane)
   Genes: YF3A_SCHPO

498. DAG kinase (1-18:0, 2-16:1), ER membrane (No1)
   diglyceride (1-18:0, 2-16:1) [endoplasmic reticulum membrane] + CTP [endoplasmic reticulum membrane] + 1.3889e-05 prot_P87170 [cytoplasm] → H+ [endoplasmic reticulum membrane] + phosphatidate (1-18:0, 2-16:1) [endoplasmic reticulum membrane] + CDP [endoplasmic reticulum membrane]
   Genes: DGK1_SCHPO

499. CDP-diacylglycerol synthase (1-18:0, 2-16:1), ER membrane (No1)
   H+ [endoplasmic reticulum membrane] + phosphatidate (1-18:0, 2-16:1) [endoplasmic reticulum membrane] + CTP [endoplasmic reticulum membrane] + 3.1141e-05 prot_Q9P381 [cytoplasm] → diphosphate [endoplasmic reticulum membrane] + CDP-diacylglycerol (1-18:0, 2-16:1) [endoplasmic reticulum membrane]
   Genes: CDSH_SCHPO

500. PS synthase (1-18:0, 2-16:1), ER membrane (No1)
   CDP-diacylglycerol (1-18:0, 2-16:1) [endoplasmic reticulum membrane] + L-serine [endoplasmic reticulum membrane] + 0.00011871 prot_O94584 [cytoplasm] → H+ [endoplasmic reticulum membrane] + CMP [endoplasmic reticulum membrane] + phosphatidyl-L-serine (1-18:0, 2-16:1) [endoplasmic reticulum membrane]
   Genes: PSS_SCHPO

501. CDP-diacylglycerol synthase (1-18:0, 2-16:1), ER membrane (reversible) (No1)
   diphosphate [endoplasmic reticulum membrane] + CDP-diacylglycerol (1-18:0, 2-16:1) [endoplasmic reticulum membrane] + 3.1141e-05 prot_Q9P381 [cytoplasm] → H+ [endoplasmic reticulum membrane] + phosphatidate (1-18:0, 2-16:1) [endoplasmic reticulum membrane] + CTP [endoplasmic reticulum membrane]
   Genes: CDSH_SCHPO

502. CDP-diacylglycerol synthase (1-16:0, 2-16:1), ER membrane (No1)
   H+ [endoplasmic reticulum membrane] + phosphatidate (1-16:0, 2-16:1) [endoplasmic reticulum membrane] + CTP [endoplasmic reticulum membrane] + 3.1141e-05 prot_Q9P381 [cytoplasm] → diphosphate [endoplasmic reticulum membrane] + CDP-diacylglycerol (1-16:0, 2-16:1) [endoplasmic reticulum membrane]
   Genes: CDSH_SCHPO

503. PS synthase (1-16:0, 2-16:1), ER membrane (No1)
   CDP-diacylglycerol (1-16:0, 2-16:1) [endoplasmic reticulum membrane] + L-serine [endoplasmic reticulum membrane] + 0.00011871 prot_O94584 [cytoplasm] → H+ [endoplasmic reticulum membrane] + CMP [endoplasmic reticulum membrane] + phosphatidyl-L-serine (1-16:0, 2-16:1) [endoplasmic reticulum membrane]
   Genes: PSS_SCHPO

504. CDP-diacylglycerol synthase (1-16:0, 2-16:1), ER membrane (reversible) (No1)
   diphosphate [endoplasmic reticulum membrane] + CDP-diacylglycerol (1-16:0, 2-16:1) [endoplasmic reticulum membrane] + 3.1141e-05 prot_Q9P381 [cytoplasm] → H+ [endoplasmic reticulum membrane] + phosphatidate (1-16:0, 2-16:1) [endoplasmic reticulum membrane] + CTP [endoplasmic reticulum membrane]
   Genes: CDSH_SCHPO

505. PA phosphatase (1-16:0, 2-16:1), ER membrane, EC 3.1.3.4
   H2O + phosphatidate (1-16:0, 2-16:1) → phosphate + diglyceride (1-16:0, 2-16:1)  (endoplasmic reticulum membrane)
   Genes: NED1_SCHPO

506. ethanolaminephosphotransferase (1-16:0, 2-16:1), ER membrane, EC 2.7.8.1, 2.7.8.2
   diglyceride (1-16:0, 2-16:1) + CDP-ethanolamine → H+ + CMP + phosphatidylethanolamine (1-16:0, 2-16:1)  (endoplasmic reticulum membrane)
   Genes: YF3A_SCHPO

507. PE methyltransferase (1-16:0, 2-16:1), ER membrane (arm)
   phosphatidylethanolamine (1-16:0, 2-16:1) + S-adenosyl-L-methionine → pmet_r_2488  (endoplasmic reticulum membrane)
   Genes: CHO2_SCHPO or PLMT_SCHPO

508. PE methyltransferase (1-16:0, 2-16:1), ER membrane (No1)
   pmet_r_2488 [endoplasmic reticulum membrane] + 9.7012e-06 prot_O74787 [cytoplasm] → H+ [endoplasmic reticulum membrane] + S-adenosyl-L-homocysteine [endoplasmic reticulum membrane] + phosphatidyl-N-methylethanolamine (1-16:0, 2-16:1) [endoplasmic reticulum membrane]
   Genes: CHO2_SCHPO

509. phosphatidyl-N-methylethanolamine methyltransferase (1-16:0, 2-16:1), ER membrane (No1)
   S-adenosyl-L-methionine [endoplasmic reticulum membrane] + phosphatidyl-N-methylethanolamine (1-16:0, 2-16:1) [endoplasmic reticulum membrane] + 3.9683e-05 prot_O74827 [cytoplasm] → H+ [endoplasmic reticulum membrane] + S-adenosyl-L-homocysteine [endoplasmic reticulum membrane] + phosphatidyl-N,N-dimethylethanolamine (1-16:0, 2-16:1) [endoplasmic reticulum membrane]
   Genes: PLMT_SCHPO

510. phosphatidyl-N,N-dimethylethanolamine methyltransferase (1-16:0, 2-16:1), ER membrane (No1)
   S-adenosyl-L-methionine [endoplasmic reticulum membrane] + phosphatidyl-N,N-dimethylethanolamine (1-16:0, 2-16:1) [endoplasmic reticulum membrane] + 3.9683e-05 prot_O74827 [cytoplasm] → H+ [endoplasmic reticulum membrane] + S-adenosyl-L-homocysteine [endoplasmic reticulum membrane] + phosphatidylcholine (1-16:0, 2-16:1) [endoplasmic reticulum membrane]
   Genes: PLMT_SCHPO

511. PE methyltransferase (1-16:0, 2-16:1), ER membrane (No2)
   pmet_r_2488 [endoplasmic reticulum membrane] + 3.9683e-05 prot_O74827 [cytoplasm] → H+ [endoplasmic reticulum membrane] + S-adenosyl-L-homocysteine [endoplasmic reticulum membrane] + phosphatidyl-N-methylethanolamine (1-16:0, 2-16:1) [endoplasmic reticulum membrane]
   Genes: PLMT_SCHPO

512. cholinephosphotransferase (1-16:0, 2-16:1), ER membrane, EC 2.7.8.1, 2.7.8.2
   diglyceride (1-16:0, 2-16:1) + CDP-choline → H+ + CMP + phosphatidylcholine (1-16:0, 2-16:1)  (endoplasmic reticulum membrane)
   Genes: YF3A_SCHPO

513. DAG kinase (1-16:0, 2-16:1), ER membrane (No1)
   diglyceride (1-16:0, 2-16:1) [endoplasmic reticulum membrane] + CTP [endoplasmic reticulum membrane] + 1.3889e-05 prot_P87170 [cytoplasm] → H+ [endoplasmic reticulum membrane] + phosphatidate (1-16:0, 2-16:1) [endoplasmic reticulum membrane] + CDP [endoplasmic reticulum membrane]
   Genes: DGK1_SCHPO

514. CDP-diacylglycerol synthase (1-16:1, 2-16:1), ER membrane (No1)
   H+ [endoplasmic reticulum membrane] + phosphatidate (1-16:1, 2-16:1) [endoplasmic reticulum membrane] + CTP [endoplasmic reticulum membrane] + 3.1141e-05 prot_Q9P381 [cytoplasm] → diphosphate [endoplasmic reticulum membrane] + CDP-diacylglycerol (1-16:1, 2-16:1) [endoplasmic reticulum membrane]
   Genes: CDSH_SCHPO